A KEGG organism pathway
Organism: Pseudoalteromonas viridis (Prokaryotes > Bacteria > other Gammaproteobacteria > Pseudoalteromonas)
Derived from the reference map by orthology, which does not show that the pathway is active here.

[Reactions]
- L-Tyrosine => L-Tyrosyl-tRNA(Tyr). ATP + L-Tyrosine + tRNA(Tyr) <=> AMP + Diphosphate + L-Tyrosyl-tRNA(Tyr) (R02918, EC 6.1.1.1). Catalysed by tyrosyl-tRNA synthetase: J5X90_03055.
- L-Alanine => L-Alanyl-tRNA. ATP + L-Alanine + tRNA(Ala) <=> AMP + Diphosphate + L-Alanyl-tRNA (R03038, EC 6.1.1.7). Catalysed by alanyl-tRNA synthetase: alaS (J5X90_00660).
- L-Arginine => L-Arginyl-tRNA(Arg). ATP + L-Arginine + tRNA(Arg) <=> AMP + Diphosphate + L-Arginyl-tRNA(Arg) (R03646, EC 6.1.1.19). Catalysed by arginyl-tRNA synthetase: argS (J5X90_01555).
- L-Asparagine => L-Asparaginyl-tRNA(Asn). ATP + L-Asparagine + tRNA(Asn) <=> AMP + Diphosphate + L-Asparaginyl-tRNA(Asn) (R03648, EC 6.1.1.22). Catalysed by asparaginyl-tRNA synthetase: asnS (J5X90_15190).
- L-Cysteine => L-Cysteinyl-tRNA(Cys). ATP + L-Cysteine + tRNA(Cys) <=> AMP + Diphosphate + L-Cysteinyl-tRNA(Cys) (R03650, EC 6.1.1.16). Catalysed by cysteinyl-tRNA synthetase: cysS (J5X90_00155).
- L-Glutamine => Glutaminyl-tRNA. ATP + L-Glutamine + tRNA(Gln) <=> AMP + Diphosphate + Glutaminyl-tRNA (R03652, EC 6.1.1.18). Catalysed by glutaminyl-tRNA synthetase: glnS (J5X90_16015).
- Glycine => Glycyl-tRNA(Gly). ATP + Glycine + tRNA(Gly) <=> AMP + Diphosphate + Glycyl-tRNA(Gly) (R03654, EC 6.1.1.14). Catalysed by glycyl-tRNA synthetase alpha chain: glyQ (J5X90_05530); glycyl-tRNA synthetase beta chain: glyS (J5X90_05535).
- L-Histidine => L-Histidyl-tRNA(His). ATP + L-Histidine + tRNA(His) <=> AMP + Diphosphate + L-Histidyl-tRNA(His) (R03655, EC 6.1.1.21). Catalysed by histidyl-tRNA synthetase: hisS (J5X90_02205).
- L-Isoleucine => L-Isoleucyl-tRNA(Ile). ATP + L-Isoleucine + tRNA(Ile) <=> AMP + Diphosphate + L-Isoleucyl-tRNA(Ile) (R03656, EC 6.1.1.5). Catalysed by isoleucyl-tRNA synthetase: ileS (J5X90_17970).
- L-Leucine => L-Leucyl-tRNA. ATP + L-Leucine + tRNA(Leu) <=> AMP + Diphosphate + L-Leucyl-tRNA (R03657, EC 6.1.1.4). Catalysed by leucyl-tRNA synthetase: leuS (J5X90_18515).
- L-Lysine => L-Lysyl-tRNA. ATP + L-Lysine + tRNA(Lys) <=> AMP + Diphosphate + L-Lysyl-tRNA (R03658, EC 6.1.1.6). Catalysed by lysyl-tRNA synthetase, class II: lysS (J5X90_00760).
- L-Methionine => L-Methionyl-tRNA. ATP + L-Methionine + tRNA(Met) <=> AMP + Diphosphate + L-Methionyl-tRNA (R03659, EC 6.1.1.10). Catalysed by methionyl-tRNA synthetase: metG (J5X90_16435).
- L-Methionyl-tRNA + 10-Formyltetrahydrofolate <=> Tetrahydrofolate + N-Formylmethionyl-tRNA (R03940, EC 2.1.2.9). Catalysed by methionyl-tRNA formyltransferase: fmt (J5X90_05600), J5X90_21735.
- L-Phenylalanine => L-Phenylalanyl-tRNA(Phe). ATP + L-Phenylalanine + tRNA(Phe) <=> AMP + Diphosphate + L-Phenylalanyl-tRNA(Phe) (R03660, EC 6.1.1.20). Catalysed by phenylalanyl-tRNA synthetase alpha chain: pheS (J5X90_14315); phenylalanyl-tRNA synthetase beta chain: pheT (J5X90_14320).
- L-Proline => L-Prolyl-tRNA(Pro). ATP + L-Proline + tRNA(Pro) <=> AMP + Diphosphate + L-Prolyl-tRNA(Pro) (R03661, EC 6.1.1.15). Catalysed by prolyl-tRNA synthetase: J5X90_14730.
- L-Serine => L-Seryl-tRNA(Ser). ATP + L-Serine + tRNA(Ser) <=> AMP + Diphosphate + L-Seryl-tRNA(Ser) (R03662, EC 6.1.1.11). Catalysed by seryl-tRNA synthetase: serS (J5X90_15040).
- L-Threonine => L-Threonyl-tRNA(Thr). ATP + L-Threonine + tRNA(Thr) <=> AMP + Diphosphate + L-Threonyl-tRNA(Thr) (R03663, EC 6.1.1.3). Catalysed by threonyl-tRNA synthetase: thrS (J5X90_15485).
- L-Tryptophan => L-Tryptophanyl-tRNA(Trp). ATP + L-Tryptophan + tRNA(Trp) <=> AMP + Diphosphate + L-Tryptophanyl-tRNA(Trp) (R03664, EC 6.1.1.2). Catalysed by tryptophanyl-tRNA synthetase: trpS (J5X90_06675).
- L-Valine => L-Valyl-tRNA(Val). ATP + L-Valine + tRNA(Val) <=> AMP + Diphosphate + L-Valyl-tRNA(Val) (R03665, EC 6.1.1.9). Catalysed by valyl-tRNA synthetase: J5X90_08755.
- L-Aspartate => L-Aspartyl-tRNA(Asp). tRNA(Asp) + L-Aspartate + ATP <=> L-Aspartyl-tRNA(Asp) + Diphosphate + AMP (R05577, EC 6.1.1.12). Catalysed by aspartyl-tRNA synthetase: aspS (J5X90_17330).
- L-Glutamate => L-Glutamyl-tRNA(Glu). tRNA(Glu) + L-Glutamate + ATP <=> L-Glutamyl-tRNA(Glu) + Diphosphate + AMP (R05578, EC 6.1.1.17). Catalysed by glutamyl-tRNA synthetase: J5X90_08585.
- L-Serine => L-Seryl-tRNA(Sec). ATP + L-Serine + tRNA(Sec) <=> AMP + Diphosphate + L-Seryl-tRNA(Sec) (R08218, EC 6.1.1.11). Catalysed by seryl-tRNA synthetase: serS.

[Other genes on the map]
- J5X90_09925: tRNA-Ala [K14218]
- J5X90_23060: tRNA-Ala [K14218]
- J5X90_02075: tRNA-Ala [K14218]
- J5X90_04260: tRNA-Ala [K14218]
- J5X90_06190: tRNA-Ala [K14218]
- J5X90_13115: tRNA-Ala [K14218]
- J5X90_15820: tRNA-Ala [K14218]
- J5X90_10360: tRNA-Arg [K14219]
- J5X90_00730: tRNA-Arg [K14219]
- J5X90_00735: tRNA-Arg [K14219]
- J5X90_00740: tRNA-Arg [K14219]
- J5X90_00745: tRNA-Arg [K14219]
- J5X90_10130: tRNA-Arg [K14219]
- J5X90_10020: tRNA-Asn [K14220]
- J5X90_00265: tRNA-Asp [K14221]
- J5X90_00270: tRNA-Asp [K14221]
- J5X90_00275: tRNA-Asp [K14221]
- J5X90_00280: tRNA-Asp [K14221]
- J5X90_00285: tRNA-Asp [K14221]
- J5X90_00290: tRNA-Asp [K14221]
- J5X90_00295: tRNA-Asp [K14221]
- J5X90_12875: tRNA-Cys [K14222]
- J5X90_12900: tRNA-Cys [K14222]
- J5X90_09680: tRNA-Gln [K14223]
- J5X90_09690: tRNA-Gln [K14223]
- J5X90_09700: tRNA-Gln [K14223]
- J5X90_09715: tRNA-Gln [K14223]
- J5X90_09930: tRNA-Glu [K14224]
- J5X90_09935: tRNA-Glu [K14224]
- J5X90_09940: tRNA-Glu [K14224]
- J5X90_09945: tRNA-Glu [K14224]
- J5X90_09950: tRNA-Glu [K14224]
- J5X90_09955: tRNA-Glu [K14224]
- J5X90_04660: tRNA-Gly [K14225]
- J5X90_06830: tRNA-Gly [K14225]
- J5X90_06835: tRNA-Gly [K14225]
- J5X90_06840: tRNA-Gly [K14225]
- J5X90_06845: tRNA-Gly [K14225]
- J5X90_12870: tRNA-Gly [K14225]
- J5X90_12885: tRNA-Gly [K14225]
- J5X90_12895: tRNA-Gly [K14225]
- J5X90_03410: tRNA-His [K14226]
- J5X90_10135: tRNA-His [K14226]
- J5X90_04265: tRNA-Ile [K14227]
- J5X90_06185: tRNA-Ile [K14227]
- J5X90_13110: tRNA-Ile [K14227]
- J5X90_15825: tRNA-Ile [K14227]
- J5X90_08785: tRNA-Leu [K14228]
- J5X90_12790: tRNA-Leu [K14228]
- J5X90_12795: tRNA-Leu [K14228]
- J5X90_12880: tRNA-Leu [K14228]
- J5X90_12890: tRNA-Leu [K14228]
- J5X90_09685: tRNA-Leu [K14228]
- J5X90_09695: tRNA-Leu [K14228]
- J5X90_09705: tRNA-Leu [K14228]
- J5X90_09720: tRNA-Leu [K14228]
- J5X90_17240: tRNA-Lys [K14229]
- J5X90_17245: tRNA-Lys [K14229]
- J5X90_17250: tRNA-Lys [K14229]
- J5X90_17255: tRNA-Lys [K14229]
- J5X90_17260: tRNA-Lys [K14229]
- J5X90_17265: tRNA-Lys [K14229]
- J5X90_17270: tRNA-Lys [K14229]
- J5X90_17275: tRNA-Lys [K14229]
- J5X90_17280: tRNA-Lys [K14229]
- J5X90_04570: tRNA-Met [K14230]
- J5X90_04575: tRNA-Met [K14230]
- J5X90_04580: tRNA-Met [K14230]
- J5X90_11400: tRNA-Met [K14230]
- J5X90_06950: tRNA-Ile [K14230]
- J5X90_09710: tRNA-Met [K14230]
- J5X90_09725: tRNA-Met [K14230]
- J5X90_00590: tRNA-Phe [K14231]
- J5X90_00600: tRNA-Phe [K14231]
- J5X90_00605: tRNA-Phe [K14231]
- J5X90_00615: tRNA-Phe [K14231]
- J5X90_15840: tRNA-Pro [K14232]
- J5X90_15850: tRNA-Pro [K14232]
- J5X90_10125: tRNA-Pro [K14232]
- J5X90_00750: tRNA-Ser [K14233]
- J5X90_05915: tRNA-Ser [K14233]
- J5X90_05920: tRNA-Ser [K14233]
- J5X90_13970: tRNA-Ser [K14233]
- J5X90_13975: tRNA-Ser [K14233]
- J5X90_15210: tRNA-Ser [K14233]
- J5X90_04655: tRNA-Thr [K14234]
- J5X90_00595: tRNA-Thr [K14234]
- J5X90_00610: tRNA-Thr [K14234]
- J5X90_04670: tRNA-Thr [K14234]
- J5X90_02610: tRNA-Trp [K14235]
- J5X90_07000: tRNA-Trp [K14235]
- J5X90_04665: tRNA-Tyr [K14236]
- J5X90_16805: tRNA-Tyr [K14236]
- J5X90_16810: tRNA-Tyr [K14236]
- J5X90_16815: tRNA-Tyr [K14236]
- J5X90_09895: tRNA-Val [K14237]
- J5X90_09900: tRNA-Val [K14237]
- J5X90_09910: tRNA-Val [K14237]
- J5X90_09915: tRNA-Val [K14237]
- J5X90_09920: tRNA-Val [K14237]
- J5X90_15400: tRNA-Val [K14237]
- J5X90_15405: tRNA-Val [K14237]

The pathway described above: Aminoacyl-tRNA biosynthesis - Pseudoalteromonas viridis
KEGG pathway pvb00970
Class: Genetic Information Processing > Translation
